Carbohydrate-active enzymes of one genome, by CAZy family (locus or protein name [GenBank protein]).
Glycoside Hydrolases (GH) in 45 proteins; GlycosylTransferases (GT) in 57 proteins; Carbohydrate Esterases (CE) in 26 proteins; Carbohydrate-Binding Modules (CBM) in 4 proteins

GH1 (1): O7W24_02940 [WBP95166.1]
GH3 (2): O7W24_24205 [WBP94188.1]; O7W24_11000 [WBP96650.1]
GH5 (2): O7W24_19195 [WBP93272.1]; O7W24_23775 [WBP94107.1]
GH6 (1): O7W24_23915 [WBP94135.1]
GH13 (5): O7W24_04690 (TreY) [WBP95491.1]; O7W24_20470 (TreS) [WBP93510.1]; O7W24_18395 [WBP93124.1]; O7W24_13490 [WBP92226.1]; O7W24_19080 [WBP93252.1]
GH15 (2): O7W24_16405 [WBP92767.1]; O7W24_14335 [WBP97243.1]
GH16 (3): O7W24_25600 [WBP97387.1]; O7W24_16165 [WBP97262.1]; O7W24_04395 [WBP95437.1]
GH38 (1): O7W24_08735 [WBP96229.1]
GH39 (7): O7W24_01585 [WBP94926.1]; O7W24_16415 [WBP92769.1]; O7W24_17800 [WBP93019.1]; O7W24_24840 [WBP94305.1]; O7W24_23930 [WBP94138.1]; O7W24_26135 [WBP94544.1]; O7W24_16170 [WBP92724.1]
GH57 (1): O7W24_07825 [WBP97150.1]
GH63 (1): O7W24_19755 [WBP93380.1]
GH76 (1): O7W24_25320 [WBP94396.1]
GH77 (1): O7W24_13090 (MalQ) [WBP97026.1]
GH114 (1): O7W24_00725 [WBP94762.1]
GH130 (1): O7W24_21285 [WBP97334.1]
GH183 (2): O7W24_03765 [WBP95316.1]; O7W24_20475 [WBP93511.1]
GHnc (9): O7W24_24465 [WBP94237.1]; O7W24_01815 [WBP97432.1]; O7W24_13985 [WBP92317.1]; O7W24_02000 [WBP94999.1]; O7W24_12895 [WBP97223.1]; O7W24_03060 [WBP95187.1]; O7W24_19165 [WBP93268.1]; O7W24_13990 [WBP97236.1]; O7W24_00550 [WBP94731.1]
GT1 (6): O7W24_02985 [WBP95175.1]; O7W24_19295 [WBP93292.1]; O7W24_21850 [WBP93751.1]; O7W24_11550 [WBP96749.1]; O7W24_25210 [WBP94376.1]; O7W24_04565 [WBP95468.1]
GT2 (11): O7W24_25635 [WBP94453.1]; O7W24_17035 [WBP92879.1]; O7W24_20760 [WBP93557.1]; O7W24_05325 [WBP95609.1]; O7W24_08935 (MftF) [WBP96266.1]; O7W24_16865 [WBP92848.1]; O7W24_00225 [WBP94677.1]; O7W24_25605 [WBP97388.1]; O7W24_25595 [WBP94447.1]; O7W24_17810 [WBP93021.1]; O7W24_09035 [WBP96285.1]
GT4 (15): O7W24_21030 [WBP93602.1]; O7W24_14845 (MshA) [WBP92474.1]; O7W24_09205 [WBP96319.1]; O7W24_24130 [WBP94174.1]; O7W24_22160 [WBP93807.1]; O7W24_12190 [WBP96862.1]; O7W24_15880 [WBP92671.1]; O7W24_13610 [WBP92248.1]; O7W24_08620 [WBP96209.1]; O7W24_00625 (GlgA) [WBP94745.1]; O7W24_21275 [WBP97333.1]; O7W24_07820 [WBP96068.1]; O7W24_17685 [WBP92997.1]; O7W24_08625 [WBP96210.1]; O7W24_17365 [WBP92939.1]
GT9 (2): O7W24_08640 [WBP96213.1]; O7W24_08610 [WBP96207.1]
GT20 (1): O7W24_03795 [WBP97103.1]
GT28 (1): O7W24_22030 (MurG) [WBP97346.1]
GT35 (2): O7W24_12145 [WBP96854.1]; O7W24_19075 [WBP93251.1]
GT39 (1): O7W24_02050 [WBP95009.1]
GT51 (2): O7W24_20260 (Pona2) [WBP93472.1]; O7W24_19685 [WBP97302.1]
GT53 (3): O7W24_16955 [WBP97269.1]; O7W24_16950 [WBP97268.1]; O7W24_16920 [WBP92859.1]
GT81 (1): O7W24_00645 [WBP97420.1]
GT85 (1): O7W24_16915 [WBP92858.1]
GT87 (4): O7W24_04635 [WBP97110.1]; O7W24_00855 (fragment) [WBP97422.1]; O7W24_22125 [WBP93802.1]; O7W24_04640 (fragment) [WBP95481.1]
GT89 (1): O7W24_17020 [WBP92876.1]
GT119 (2): O7W24_22035 (FtsW) [WBP97347.1]; O7W24_23480 [WBP94053.1]
GTnc (4): O7W24_16315 [WBP92751.1]; O7W24_17695 [WBP92999.1]; O7W24_17705 [WBP93001.1]; O7W24_09200 [WBP96318.1]
CE1 (8): O7W24_13470 [WBP92222.1]; O7W24_17005 [WBP92874.1]; O7W24_11215 [WBP96687.1]; O7W24_06940 [WBP95908.1]; O7W24_17015 [WBP97270.1]; O7W24_21385 [WBP97335.1]; O7W24_17010 [WBP92875.1]; O7W24_06125 [WBP95756.1]
CE4 (2): O7W24_16625 [WBP92807.1]; O7W24_01305 [WBP94870.1]
CE5 (12): O7W24_09520 [WBP96378.1]; O7W24_06000 [WBP95732.1]; O7W24_06005 [WBP95733.1]; O7W24_05995 [WBP95731.1]; O7W24_09525 [WBP96379.1]; O7W24_06010 [WBP95734.1]; O7W24_21210 [WBP93636.1]; O7W24_09530 [WBP97174.1]; O7W24_20800 [WBP97323.1]; O7W24_05505 [WBP95641.1]; O7W24_18320 [WBP97293.1]; O7W24_09515 [WBP97173.1]
CE9 (1): O7W24_07275 (NagA) [WBP95967.1]
CE14 (2): O7W24_01370 (McA) [WBP94883.1]; O7W24_00805 (MshB) [WBP94777.1]
CEnc (1): O7W24_05945 [WBP95723.1]
CBM48+GH13 (4): O7W24_19085 (GlgB) [WBP93253.1]; O7W24_04685 (TreZ) [WBP95490.1]; O7W24_04695 (GlgX) [WBP95492.1]; O7W24_21925 (GlgX) [WBP93766.1]

Name of this entry: Mycolicibacterium neoaurum DSM 43536.